# RNA processing > RNA modification > methylthiolation

Organism: Actinidia chinensis
Source: MapMan bin assignment (PLAZA 5.0)

RNA processing > RNA modification > methylthiolation > tRNA methylthiotransferase (1):
Actinidia01555

Identifier: 16.5.6
Parent bin: RNA processing > RNA modification
Child terms with annotated genes: RNA processing > RNA modification > methylthiolation > tRNA methylthiotransferase (1)
